Pathway: Carbon fixation in photosynthetic organisms - Lysinibacillus sp. B2A1
KEGG pathway lyb00710
Organism: Lysinibacillus sp. B2A1 (Prokaryotes > Bacteria > Bacilli > Lysinibacillus)
The steps and any description are KEGG's general ones. This genome's genes are matched to them by orthology.
Class: Metabolism > Energy metabolism

Reductive pentose phosphate cycle (Calvin cycle) (module M00165, partly present):
1) CO2 + D-Ribulose 1,5-bisphosphate => 3-Phospho-D-glycerate. Reaction R00024. No gene is listed for this step.
2) 3-Phospho-D-glycerate => 3-Phospho-D-glyceroyl phosphate. ATP + 3-Phospho-D-glycerate <=> ADP + 3-Phospho-D-glyceroyl phosphate (R01512, EC 2.7.2.3). Catalysed by phosphoglycerate kinase: pgk (C3943_21915).
3) 3-Phospho-D-glyceroyl phosphate => D-Glyceraldehyde 3-phosphate. D-Glyceraldehyde 3-phosphate + Orthophosphate + NAD+ <=> 3-Phospho-D-glyceroyl phosphate + NADH + H+ (R01061, EC 1.2.1.12, 1.2.1.59). Catalysed by glyceraldehyde 3-phosphate dehydrogenase (phosphorylating): gap (C3943_21920); glyceraldehyde-3-phosphate dehydrogenase (NAD(P)+) (phosphorylating): C3943_10290. Alternatively: D-Glyceraldehyde 3-phosphate + Orthophosphate + NADP+ <=> 3-Phospho-D-glyceroyl phosphate + NADPH + H+ (R01063, EC 1.2.1.59). Catalysed by glyceraldehyde-3-phosphate dehydrogenase (NAD(P)+) (phosphorylating): C3943_10290.
4) D-Glyceraldehyde 3-phosphate <=> Glycerone phosphate (R01015, EC 5.3.1.1). Catalysed by triosephosphate isomerase (TIM): C3943_21910.
5) D-Glyceraldehyde 3-phosphate + Glycerone phosphate => D-Fructose 1,6-bisphosphate. D-Fructose 1,6-bisphosphate <=> Glycerone phosphate + D-Glyceraldehyde 3-phosphate (R01068, EC 4.1.2.13). Catalysed by fructose-bisphosphate aldolase, class II: fba (C3943_03410).
6) D-Fructose 1,6-bisphosphate => D-Fructose 6-phosphate. D-Fructose 1,6-bisphosphate + H2O <=> D-Fructose 6-phosphate + Orthophosphate (R00762, EC 3.1.3.11). Catalysed by fructose-1,6-bisphosphatase II: glpX (C3943_03425).
7) D-Fructose 6-phosphate + D-Glyceraldehyde 3-phosphate <=> D-Erythrose 4-phosphate + D-Xylulose 5-phosphate (R01067, EC 2.2.1.1). Catalysed by transketolase: tkt (C3943_07040).
8) D-Erythrose 4-phosphate + Glycerone phosphate => Sedoheptulose 1,7-bisphosphate. Sedoheptulose 1,7-bisphosphate <=> Glycerone phosphate + D-Erythrose 4-phosphate (R01829, EC 4.1.2.13). Catalysed by fructose-bisphosphate aldolase, class II: fba.
9) From the product of step 7: D-Erythrose 4-phosphate + D-Fructose 6-phosphate => Sedoheptulose 7-phosphate + D-Glyceraldehyde 3-phosphate. Sedoheptulose 7-phosphate + D-Glyceraldehyde 3-phosphate <=> D-Erythrose 4-phosphate + D-Fructose 6-phosphate (R08575, EC 2.2.1.2). Catalysed by transaldolase: fsa (C3943_03415).
10) From the product of step 8: Sedoheptulose 1,7-bisphosphate => Sedoheptulose 7-phosphate. Reaction R01845. No gene is listed for this step.
11) Sedoheptulose 7-phosphate + D-Glyceraldehyde 3-phosphate <=> D-Ribose 5-phosphate + D-Xylulose 5-phosphate (R01641, EC 2.2.1.1). Catalysed by transketolase: tkt.
12) D-Ribose 5-phosphate <=> D-Ribulose 5-phosphate (R01056, EC 5.3.1.6). Catalysed by ribose 5-phosphate isomerase B: rpiB (C3943_03510).
13) From the product of step 11: D-Xylulose 5-phosphate => D-Ribulose 5-phosphate. D-Ribulose 5-phosphate <=> D-Xylulose 5-phosphate (R01529, EC 5.1.3.1). Catalysed by ribulose-phosphate 3-epimerase: C3943_05835.
14) D-Ribulose 5-phosphate => D-Ribulose 1,5-bisphosphate. Reaction R01523. No gene is listed for this step.

Further reactions:
Oxaloacetate => (S)-Malate. (S)-Malate + NAD+ <=> Oxaloacetate + NADH + H+ (R00342, EC 1.1.1.37). Catalysed by malate dehydrogenase: mdh (C3943_09560), mdh (C3943_10220), mdh (C3943_19215).
Oxaloacetate => Phosphoenolpyruvate. ATP + Oxaloacetate <=> ADP + Phosphoenolpyruvate + CO2 (R00341, EC 4.1.1.49). Catalysed by phosphoenolpyruvate carboxykinase (ATP): pckA (C3943_20475).
